# Histidine metabolism - Neobacillus phoenicis
KEGG pathway npg00340
Organism: Neobacillus phoenicis (Prokaryotes > Bacteria > Bacilli > Neobacillus)
The steps and any description are KEGG's general ones. This genome's genes are matched to them by orthology.
Only part of this genome's gene assignments is listed here.
Class: Metabolism > Amino acid metabolism

Reactions
* 3-(Imidazol-4-yl)-2-oxopropyl phosphate <=> L-Histidinol phosphate. L-Histidinol phosphate + 2-Oxoglutarate <=> 3-(Imidazol-4-yl)-2-oxopropyl phosphate + L-Glutamate (R03243, EC 2.6.1.9). Catalysed by histidinol-phosphate aminotransferase: hisC (AA0X95_12080).
* Urocanate => 4-Imidazolone-5-propanoate. 4-Imidazolone-5-propanoate <=> Urocanate + H2O (R02914, EC 4.2.1.49). Catalysed by urocanate hydratase: hutU (AA0X95_17920).
